Methionine Metabolism in Flavobacterium branchiophilum FL 15
Subsystem of EMBL GEMs Flavobacterium branchiophilum FL 15, a genome-scale metabolic model of Flavobacterium branchiophilum FL 15. It holds 19 reactions and 10 genes.
The model file names no subsystems; reactions are grouped by the subsystem or pathway that their identifiers have in BiGG, VMH, KEGG or MetaCyc, so a group may be only a fragment of its pathway.

reaction | equation | compartment | EC | gene rule | PMID
HSERTA: Homoserine O trans acetylase | Acetyl-CoA + L-Homoserine ⇌ CoA + O Acetyl L homoserine | cytosol | 2.3.1.31 | WP_014083548.1 or WP_014083549.1 | -
AHSERL2: O acetylhomoserine  thiol  lyase | Hydrogen sulfide + O Acetyl L homoserine → Acetate + H+ + L-Homocysteine | cytosol | 2.5.1.49 | WP_014082810.1 or WP_014083549.1 | -
AHCi: Adenosylhomocysteinase | S-Adenosyl-L-homocysteine + H2O ⇌ Adenosine + L-Homocysteine | cytosol | 3.3.1.1 | WP_014085452.1 | -
CYSTS: Cystathionine beta synthase | L-Homocysteine + L-Serine → L-Cystathionine + H2O | cytosol | 4.2.1.22 | WP_014084229.1 or WP_014084820.1 | -
CYSTGL: Cystathionine g lyase | L-Cystathionine + H2O → 2-Oxobutanoate + L-Cysteine + Ammonium | cytosol | 4.4.1.1 | WP_014082810.1 | -
METB1: Metb1 | L-Cysteine + O Acetyl L homoserine → Acetate + L-Cystathionine + H+ | cytosol | 2.5.1.48 | WP_014082810.1 | -
SHSL1: O-succinylhomoserine lyase (L-cysteine) | L-Cysteine + O-Succinyl-L-homoserine → L-Cystathionine + H+ + Succinate | cytosol | 2.5.1.48 | WP_014082810.1 or WP_014083549.1 or (WP_014082810.1 and WP_014083543.1) | -
METS: Methionine synthase | 5-Methyltetrahydrofolate + L-Homocysteine → H+ + L-Methionine + 5,6,7,8-Tetrahydrofolate | cytosol | 2.1.1.13 | WP_014085060.1 | -
METAT: Methionine adenosyltransferase | ATP + H2O + L-Methionine → S-Adenosyl-L-methionine + Phosphate + Diphosphate | cytosol | 2.5.1.6 | WP_014083237.1 | -
CYTOM: Cytosine 5 methyltransferase | S-Adenosyl-L-methionine + Cytosine ⇌ S-Adenosyl-L-homocysteine + H+ + 5-Methylcytosine | cytosol | 2.1.1.37 | - | -
METGL: Methionine g lyase | H2O + L-Methionine → 2-Oxobutanoate + Ammonium + Methanethiol | cytosol | 4.4.1.11 | WP_014083543.1 | -
METOX1s: Methionine oxidation (spontaneous) | Hydrogen peroxide + L-Methionine → H2O + L-Methionine Sulfoxide | cytosol | - | none (spontaneous) | -
METSOXR1: L-methionine-S-oxide reductase | L-Methionine Sulfoxide + Reduced thioredoxin → H2O + L-Methionine + Oxidized thioredoxin | cytosol | 1.8.4.14 | WP_014083020.1 | -
METOX2s: Methionine oxidation 2 (spontaneous) | Hydrogen peroxide + L-Methionine → H2O + L-methionine-R-sulfoxide | cytosol | - | none (spontaneous) | -
METSOXR2: L-methionine-R-sulfoxide reductase | L-methionine-R-sulfoxide + Reduced thioredoxin → H2O + L-Methionine + Oxidized thioredoxin | cytosol | 1.8.4.14 | WP_014083020.1 | -
METS_1: METS | 5-Methyltetrahydrofolate + L-Homocysteine → L-Methionine + 5,6,7,8-Tetrahydrofolate | cytosol | 2.1.1.13 | WP_014085060.1 | -
HSST: Homoserine O-succinyltransferase | L-Homoserine + Succinyl-CoA → CoA + O-Succinyl-L-homoserine | cytosol | 2.3.1.46 | - | -
SHSL2r: O-succinylhomoserine lyase (H2S) | Hydrogen sulfide + O-Succinyl-L-homoserine → H+ + L-Homocysteine + Succinate | cytosol | 2.5.1.48 | WP_014082810.1 or WP_014083549.1 | -
SHSL4r: O succinylhomoserine lyase  elimination   reversible | H2O + O-Succinyl-L-homoserine → 2-Oxobutanoate + H+ + Ammonium + Succinate | cytosol | 4.2.99.9 | WP_014082810.1 or (WP_014082810.1 and WP_014083543.1) | -

Genes: WP_014085452.1, WP_014082810.1, WP_014083549.1, WP_014084229.1, WP_014084820.1, WP_014083548.1, WP_014083237.1, WP_014083543.1, WP_014085060.1, WP_014083020.1